One subsystem of EMBL GEMs Mangrovibacter phragmitis MP23, a genome-scale metabolic model of Mangrovibacter phragmitis MP23: 3 reactions and 4 genes.
The model file names no subsystems; reactions are grouped by the subsystem or pathway that their identifiers have in BiGG, VMH, KEGG or MetaCyc, so a group may be only a fragment of its pathway.

1. FMNH2 dependent monooxygenase
   Reduced FMN + O2 + Taurine → Aminoacetaldehyde + FMN + H+ + H2O + Sulfite  (cytosol)
   Genes: WP_064593415.1

2. Aminoacetaldehyde oxidation
   Aminoacetaldehyde + H2O + NAD+ → Glycine + 2 H+ + NADH  (cytosol)
   Genes: WP_064596077.1

3. Sulfite reductase (NADPH2), EC 1.8.1.2
   5 H+ + 3 NADPH + Sulfite → 3 H2O + Hydrogen sulfide + 3 NADP+  (cytosol)
   Genes: WP_064601006.1 and WP_064601007.1

Genes: WP_064596077.1, WP_064593415.1, WP_064601006.1, WP_064601007.1

Subsystem: Sulfur metabolism